Pantothenate and CoA biosynthesis in Veillonella infantium (metagenomic species pangenome msp_0148c)
Subsystem of Gut microbiome atlas model msp_0148c, a genome-scale metabolic model of Veillonella infantium (metagenomic species pangenome msp_0148c). It holds 11 reactions.
The model file names no subsystems; reactions are grouped by the subsystem or pathway that their identifiers have in BiGG, VMH, KEGG or MetaCyc, so a group may be only a fragment of its pathway.

- 2 Pyruvate + H+ → CO2 + ALCTT in the cytosol. 2-Acetolactate pyruvate-lyase (carboxylating) (EC 2.2.1.6, 4.1.3.18), no gene assigned.
- NADPH + H+ + ALCTT → NADP + 2,3-Dihydroxy-isovalerate in the cytosol. 2,3-Dihydroxy-3-methylbutanoate:NADP+ oxidoreductase (isomerizing) (EC 1.1.1.86), no gene assigned.
- 2,3-Dihydroxy-isovalerate → H2O + 3-Methyl-2-oxobutanoate in the cytosol. 2,3-Dihydroxy-3-methylbutanoate hydro-lyase (EC 4.2.1.9), no gene assigned.
- ATP + Pantetheine → ADP + Phosphopantetheine in the cytosol. ATP:pantothenate 4'-phosphotransferase (EC 2.7.1.33, 2.7.1.34), no gene assigned.
- ATP + Phosphopantetheine ⇌ PPi + Dephospho-CoA in the cytosol. ATP:pantetheine-4'-phosphate adenylyltransferase (EC 2.7.7.3), no gene assigned.
- ATP + Dephospho-CoA → ADP + CoA in the cytosol. ATP:dephospho-CoA 3'-phosphotransferase (EC 2.7.1.24), no gene assigned.
- ATP + N-Pantothenoylcysteine ⇌ ADP + (R)-4'-Phosphopantothenoyl-L-cysteine in the cytosol. ATP:pantothenate 4'-phosphotransferase (EC 2.7.1.33), no gene assigned.
- H+ + (R)-4'-Phosphopantothenoyl-L-cysteine → CO2 + Phosphopantetheine in the cytosol. N-[(R)-4'-Phosphopantothenoyl]-L-cysteine carboxy-lyase (EC 4.1.1.36), no gene assigned.
- CoA + apo-ACP → Adenosine 3-5-bisphosphate + ACP in the cytosol. CoA:apo-[acyl-carrier-protein] pantetheinephosphotransferase (EC 2.7.8.7), no gene assigned.
- ATP + PAN → ADP + 4-phosphopantothenate in the cytosol. ATP:pantothenate 4'-phosphotransferase (EC 2.7.1.33), no gene assigned.
- CTP + L-Cysteine + 4-phosphopantothenate → PPi + CMP + (R)-4'-Phosphopantothenoyl-L-cysteine in the cytosol. phosphopantothenate-cysteine ligase (EC 6.3.2.5), no gene assigned.